A KEGG organism pathway
Organism: Sinorhizobium sojae (Prokaryotes > Bacteria > Alphaproteobacteria > Sinorhizobium)
Projected from a reference pathway through KEGG orthologs, so not all of it need apply to this organism.

Reactions
* L-Glutamate => 2-Oxoglutarate. L-Glutamate + NAD+ + H2O <=> 2-Oxoglutarate + Ammonia + NADH + H+ (R00243, EC 1.4.1.2). Catalysed by glutamate dehydrogenase: SJ05684_c33440.
* Taurine => 5-L-Glutamyl-taurine. (5-L-Glutamyl)-peptide + Taurine <=> Peptide + 5-L-Glutamyl-taurine (R01687, EC 2.3.2.2). Catalysed by gamma-glutamyltranspeptidase / glutathione hydrolase: SJ05684_b43740, SJ05684_c27170, SJ05684_b52400.
* L-Alanine <=> Pyruvate. L-Alanine + NAD+ + H2O <=> Pyruvate + Ammonia + NADH + H+ (R00396, EC 1.4.1.1). Catalysed by alanine dehydrogenase: SJ05684_c14940.

Name of this pathway: Taurine and hypotaurine metabolism - Sinorhizobium sojae
KEGG pathway esj00430
Class: Metabolism > Metabolism of other amino acids
